One subsystem of EMBL GEMs Tenacibaculum soleae UCD KL19, a genome-scale metabolic model of Tenacibaculum soleae UCD KL19: 6 reactions and 7 genes.
The model file names no subsystems; reactions are grouped by the subsystem or pathway that their identifiers have in BiGG, VMH, KEGG or MetaCyc, so a group may be only a fragment of its pathway.

reaction | equation | compartment | EC | gene rule | PMID
Isocitrate lyase | Isocitrate => Glyoxylate + Succinate | cytosol | 4.1.3.1 | WP_068704800.1 | -
Malate synthase | Acetyl-CoA + Glyoxylate + H2O => Coenzyme A + H+ + L-Malate | cytosol | 2.3.3.9 | WP_068704128.1 | -
Malic enzyme (NADP) | L-Malate + Nicotinamide adenine dinucleotide phosphate => CO2 + Nicotinamide adenine dinucleotide phosphate - reduced + Pyruvate | cytosol | 1.1.1.40 | WP_068701702.1 | -
Inorganic diphosphatase | H2O + Diphosphate => H+ + 2 Phosphate | cytosol | 3.6.1.1 | WP_068701202.1 or WP_068701433.1 or WP_068704413.1 | -
Inorganic triphosphatase | H2O + Inorganic triphosphate => H+ + Phosphate + Diphosphate | cytosol | 3.6.1.25 | WP_068701202.1 or WP_068704413.1 | -
Phosphoenolpyruvate carboxykinase | ATP + Oxaloacetate => ADP + CO2 + Phosphoenolpyruvate | cytosol | 4.1.1.49 | WP_068703100.1 | -

Subsystem: Anaplerotic Reactions